Pathway: Pantothenate and CoA biosynthesis - Mucilaginibacter tundrae
KEGG pathway mtud00770
Organism: Mucilaginibacter tundrae (Prokaryotes > Bacteria > Bacteroidota > Mucilaginibacter)
Genes are placed on KEGG's reference pathway by orthology. The organism may not use every step.
Only part of this genome's gene assignments is listed here.
Class: Metabolism > Metabolism of cofactors and vitamins

[Reactions]
L-Aspartate => beta-Alanine. L-Aspartate <=> beta-Alanine + CO2 (R00489, EC 4.1.1.11). Catalysed by aspartate 1-decarboxylase: panD (HDF19_06300).
